MapMan bin: Photosynthesis > calvin cycle > ribulose-1,5-bisphosphat carboxylase/oxygenase (RuBisCo) activity > RuBisCo regulation > ATP-dependent activase (RCA)
Species: Zoysia japonica ssp. nagirizaki
Database: MapMan bin assignment (PLAZA 5.0)
Identifier: 1.2.1.3.2
Parent bin: Photosynthesis > calvin cycle > ribulose-1,5-bisphosphat carboxylase/oxygenase (RuBisCo) activity > RuBisCo regulation

Genes assigned to this bin (3):
- Zjn_sc00096.1.g00160.1.sm.mkhc
- Zjn_sc00016.1.g06900.1.sm.mkhc
- Zjn_sc00096.1.g00150.1.am.mk
